Betaine biosynthesis via choline pathway in Limimaricola cinnabarinus

Class: Amine and polyamine biosynthesis. Proteins placed by automatic annotation (unreviewed entries).

Sub-pathway: betaine aldehyde from choline (cytochrome c reductase route)
Step 1 of 1: choline dehydrogenase (EC 1.1.99.1). Genes: betA (CJ301_03785, A0A2G1MJA5)
  choline + A = betaine aldehyde + AH2 [RHEA:17433]

Sub-pathway: betaine from betaine aldehyde
Step 1 of 1: betaine-aldehyde dehydrogenase (EC 1.2.1.8). Genes: betB (CJ301_03790, A0A2G1MJJ8)
  betaine aldehyde + NAD(+) + H2O = glycine betaine + NADH + 2 H(+) [RHEA:15305]

Not placed at a step:
Other members. Genes: betI (CJ301_03800, A0A2G1MJG0)
